Chorismate biosynthesis in Rhodohalobacter barkolensis

Class: Metabolic intermediate biosynthesis. Proteins placed by automatic annotation (unreviewed entries).

Sub-pathway: chorismate from D-erythrose 4-phosphate and phosphoenolpyruvate
Step 1 of 7: 3-deoxy-7-phosphoheptulonate synthase (EC 2.5.1.54). Genes: CWD77_10335 (A0A2N0VFQ5)
  D-erythrose 4-phosphate + phosphoenolpyruvate + H2O = 7-phospho-2-dehydro-3-deoxy-D-arabino-heptonate + phosphate [RHEA:14717]
Step 2 of 7: 3-dehydroquinate synthase (EC 4.2.3.4). Genes: aroB (CWD77_07445, A0A2N0VM42)
  7-phospho-2-dehydro-3-deoxy-D-arabino-heptonate = 3-dehydroquinate + phosphate [RHEA:21968]
Step 3 of 7: 3-dehydroquinate dehydratase (EC 4.2.1.10). Genes: aroQ (CWD77_08925, A0A2N0VHJ9)
  3-dehydroquinate = 3-dehydroshikimate + H2O [RHEA:21096]
Step 4 of 7: shikimate dehydrogenase (NADP(+)) (EC 1.1.1.25). Genes: aroE (CWD77_03415, A0A2N0VK09)
  shikimate + NADP(+) = 3-dehydroshikimate + NADPH + H(+) [RHEA:17737]
Step 5 of 7: shikimate kinase (EC 2.7.1.71). Genes: aroK (CWD77_07440, A0A2N0VM26)
  shikimate + ATP = 3-phosphoshikimate + ADP + H(+) [RHEA:13121]
Step 6 of 7: 3-phosphoshikimate 1-carboxyvinyltransferase (EC 2.5.1.19). Genes: aroA (CWD77_09740, A0A2N0VI64)
  3-phosphoshikimate + phosphoenolpyruvate = 5-O-(1-carboxyvinyl)-3-phosphoshikimate + phosphate [RHEA:21256]
Step 7 of 7: chorismate synthase (EC 4.2.3.5). Genes: aroC (CWD77_08865, A0A2N0VHJ8)
  5-O-(1-carboxyvinyl)-3-phosphoshikimate = chorismate + phosphate [RHEA:21020]
